Glycerol degradation via glycerol kinase pathway in Bacillus solimangrovi

Class: Polyol metabolism. Proteins placed by automatic annotation (unreviewed entries).

Sub-pathway: sn-glycerol 3-phosphate from glycerol
Step 1 of 1: glycerol kinase (EC 2.7.1.30). Genes: glpK (BFG57_08865, A0A1E5LJU0)
  glycerol + ATP = sn-glycerol 3-phosphate + ADP + H(+) [RHEA:21644]
